putrescine biosynthesis II

Organism: Cicer arietinum ICC4958
Source: Carietinum_icc4958Cyc enzyme list, placed on PMN pathways by enzyme name (computationally predicted pathway/genome database)

Identifier: PWY-43
Pathway class: Putrescine Biosynthesis
Part of: superpathway of polyamine biosynthesis II
Linked pathways: putrescine -> spermidine biosynthesis I
Evidence in the reference record: computational

Summary (from the reference record of this pathway):
General Information: The polyamines (the most common of which are putrescine, spermidine and spermine) are a group of positively charged organic polycations that are involved in many biological processes, including binding to nucleic acids, stabilizing membranes, and stimulating several enzymes. In plants, polyamines have been involved in senescence and morphogenesis [PMID 11537482]. Their specific molecular functions in vivo are however not yet fully understood. putrescine and spermidine are found in all life forms, and spermine is found mostly in eukaryotes. putrescine is formed from L-arginine by arginine decarboxylase (ADC) (this pathway or, putatively, via putrescine biosynthesis I). [Note: putrescine can also be formed directly from L-ornithine by ornithine decarboxylase (ODC; EC 4.1.1.7). However, it has been shown in the literature that Arabidopsis thaliana most likely lacks enzymes catalyzing reaction EC 4.1.1.17 [PMID 11576438] (but is present in other plant species).] There are two flavors of the ADC pathway. In both cases L-arginine is first converted to agmatine by a biosynthetic arginine decarboxylase. However, in enterobacteria and mycobacteria agmatine is converted directly to putrescine by the enzyme agmatinase (this pathway), while in higher plants, Pseudomonas spp., Aeromonas spp., and lactic bacteria, agmatine is first hydrolyzed by agmatine deiminase into N-carbamoylputrescine and ammonia, and putrescine is formed by removal of the ureido group from N-carbamoylputrescine by the enzyme N-carbamoylputrescine amidohydrolase (this pathway).

Reactions in order:
1. L-arginine + H+ => agmatine + CO2 (EC 4.1.1.19; ARGDECARBOX-RXN; location: periplasm (sensu Gram-negative Bacteria), cytosol)
   enzyme: arginine decarboxylase, biosynthetic, encoded by Ca_28849, Ca_18722, Ca_18831
2. H2O + agmatine => ammonium + N-carbamoylputrescine (EC 3.5.3.12; AGMATINE-DEIMINASE-RXN)
   enzyme: agmatine deaminase, encoded by Ca_21455, Ca_10891
3. 2 H+ + N-carbamoylputrescine + H2O => putrescine + CO2 + ammonium (EC 3.5.1.53; N-CARBAMOYLPUTRESCINE-AMIDASE-RXN)
   enzyme: N-carbamoylputrescine amidohydrolase, encoded by Ca_00693

Genes (6): Ca_28849, Ca_18722, Ca_18831, Ca_21455, Ca_10891, Ca_00693
